Protein homeostasis > proteolysis > metallopeptidase activities > M48-class metallopeptidase activities
Physcomitrium patens, MapMan bin assignment (MapMan store resource 542)

Identifier: 19.4.5.5
Parent bin: Protein homeostasis > proteolysis > metallopeptidase activities
Child terms with annotated genes: Protein homeostasis > proteolysis > metallopeptidase activities > M48-class metallopeptidase activities > zinc metalloprotease (STE24) (2); Protein homeostasis > proteolysis > metallopeptidase activities > M48-class metallopeptidase activities > zinc metalloprotease (OMA1) (1)

Protein homeostasis > proteolysis > metallopeptidase activities > M48-class metallopeptidase activities > zinc metalloprotease (STE24) (2):
pp3c12_25070v3.1, pp3c4_3300v3.1

Protein homeostasis > proteolysis > metallopeptidase activities > M48-class metallopeptidase activities > zinc metalloprotease (OMA1) (1):
- pp3c23_3440v3.1
